Organism: Malus domestica
Source: MapMan bin assignment (PLAZA 5.0)

Protein factor (2):
MD16G1256400, MD13G1252200

Protein factor (2):
MD04G1195100, MD12G1207200

Protein factor (2):
MD01G1117500, MD07G1185000

Protein factor (2):
MD05G1357700, MD10G1331700

MapMan bin: RNA processing > pre-mRNA splicing > U2-type-intron-specific major spliceosome > U4/U6 U5 small nuclear ribonucleoprotein particle (snRNP)
Identifier: 16.2.1.5
Parent bin: RNA processing > pre-mRNA splicing > U2-type-intron-specific major spliceosome
Child terms with annotated genes: RNA processing > pre-mRNA splicing > U2-type-intron-specific major spliceosome > U4/U6 U5 small nuclear ribonucleoprotein particle (snRNP) > protein factor (snRNP27) (2); RNA processing > pre-mRNA splicing > U2-type-intron-specific major spliceosome > U4/U6 U5 small nuclear ribonucleoprotein particle (snRNP) > protein factor (SNU23) (2); RNA processing > pre-mRNA splicing > U2-type-intron-specific major spliceosome > U4/U6 U5 small nuclear ribonucleoprotein particle (snRNP) > protein factor (PRPF3) (2); RNA processing > pre-mRNA splicing > U2-type-intron-specific major spliceosome > U4/U6 U5 small nuclear ribonucleoprotein particle (snRNP) > protein factor (USP39) (2)
